# RNA processing > mRNA silencing > miRNA pathway > miRNA biogenesis > DCL1-HYL1 miRNA biogenesis complex > component TOUGH

Organism: Spirodela polyrhiza
Source: MapMan bin assignment (MapMan store resource 545)

Genes assigned to this bin (1):
- spipo19g0019600

Identifier: 16.5.2.1.1.4
Parent bin: RNA processing > mRNA silencing > miRNA pathway > miRNA biogenesis > DCL1-HYL1 miRNA biogenesis complex
